Phospholipid metabolism in Microbacterium testaceum

Class: Lipid metabolism. Proteins placed by automatic annotation (unreviewed entries).

Other members. Genes: pgsA (DC432_01800, A0A2T7WXJ6), MTE01_06130 (A0A4Y3QJH1)
